Organism: Corvus moneduloides. Proteins placed by automatic annotation (unreviewed entries).

Sub-pathway: UDP-alpha-D-xylose from UDP-alpha-D-glucuronate
Step 1 of 1: UDP-glucuronate decarboxylase (EC 4.1.1.35). Genes: UXS1 (A0A8C3DW49)
  UDP-alpha-D-glucuronate + H(+) = UDP-alpha-D-xylose + CO2 [RHEA:23916]

Pathway: UDP-alpha-D-xylose biosynthesis (nucleotide-sugar biosynthesis) in Corvus moneduloides.
